Propanoate degradation in Luteibacter pinisoli

Class: Organic acid metabolism. Proteins placed by automatic annotation (unreviewed entries).

Member: aconitate hydratase (EC 4.2.1.3); 2-methylcitrate dehydratase (EC 4.2.1.79). Genes: FIV34_05345 (A0A4Y5Z0S8)
  citrate = D-threo-isocitrate [RHEA:10336]
  (2S,3S)-2-methylcitrate = 2-methyl-cis-aconitate + H2O [RHEA:17725]
Member: methylisocitrate lyase (EC 4.1.3.30). Genes: prpB (FIV34_05295, A0A4Y5Z2F0)
  (2S,3R)-3-hydroxybutane-1,2,3-tricarboxylate = pyruvate + succinate [RHEA:16809]
